Glycolysis in Candida albicans WO-1

Class: Carbohydrate degradation. Proteins placed by automatic annotation (unreviewed entries).

Sub-pathway: D-glyceraldehyde 3-phosphate and glycerone phosphate from D-glucose
Step 1 of 4: hexokinase (EC 2.7.1.1); glucokinase (EC 2.7.1.2). Genes: CAWG_01786 (C4YLR7)
  D-glucose + ATP = D-glucose 6-phosphate + ADP + H(+) [RHEA:17825]
  a D-hexose + ATP = a D-hexose 6-phosphate + ADP + H(+) [RHEA:22740]
  D-fructose + ATP = D-fructose 6-phosphate + ADP + H(+) [RHEA:16125]
Step 2 of 4: glucose-6-phosphate isomerase (EC 5.3.1.9). Genes: pgi (CAWG_01943, C4YM67)
  alpha-D-glucose 6-phosphate = beta-D-fructose 6-phosphate [RHEA:11816]
Step 3 of 4: 6-phosphofructokinase (EC 2.7.1.11). Genes: CAWG_04847 (C4YRY9), CAWG_05531 (C4YTN6)
  beta-D-fructose 6-phosphate + ATP = beta-D-fructose 1,6-bisphosphate + ADP + H(+) [RHEA:16109]
Step 4 of 4: fructose-bisphosphate aldolase (EC 4.1.2.13). Genes: CAWG_03619 (C4YHS0)
  beta-D-fructose 1,6-bisphosphate = D-glyceraldehyde 3-phosphate + dihydroxyacetone phosphate [RHEA:14729]

Sub-pathway: D-glyceraldehyde 3-phosphate from glycerone phosphate
Step 1 of 1: triose-phosphate isomerase (EC 5.3.1.1). Genes: CAWG_03053 (C4YPA3)
  D-glyceraldehyde 3-phosphate = dihydroxyacetone phosphate [RHEA:18585]

Sub-pathway: pyruvate from D-glyceraldehyde 3-phosphate
Step 3 of 5: phosphoglycerate mutase (2,3-diphosphoglycerate-dependent) (EC 5.4.2.11); phosphoglycerate mutase (2,3-diphosphoglycerate-independent) (EC 5.4.2.12). Genes: CAWG_00961 (C4YEK4), CAWG_04094 (C4YJS4)
  (2R)-2-phosphoglycerate = (2R)-3-phosphoglycerate [RHEA:15901]
Step 4 of 5: phosphopyruvate hydratase (EC 4.2.1.11). Genes: CAWG_00576 (C4YDI1)
  (2R)-2-phosphoglycerate = phosphoenolpyruvate + H2O [RHEA:10164]
Step 5 of 5: pyruvate kinase (EC 2.7.1.40). Genes: CAWG_04294 (C4YIL8)
  pyruvate + ATP = phosphoenolpyruvate + ADP + H(+) [RHEA:18157]

Not placed at a step:
Other members. Genes: CAWG_02013 (C4YMD4), CAWG_02045 (C4YMG5), CAWG_04923 (C4YS64)
